Organism: Metallosphaera yellowstonensis MK1. Proteins placed by automatic annotation (unreviewed entries).

Sub-pathway: UMP from uracil
Step 1 of 1: uracil phosphoribosyltransferase (EC 2.4.2.9). Genes: upp (MetMK1DRAFT_00022970, H2C6V3)
  UMP + diphosphate = 5-phospho-alpha-D-ribose 1-diphosphate + uracil [RHEA:13017]

Pathway: UMP biosynthesis via salvage pathway (pyrimidine metabolism) in Metallosphaera yellowstonensis MK1.
